GMP biosynthesis in Leptospirillum ferriphilum YSK

Class: Purine metabolism. Proteins placed by automatic annotation (unreviewed entries).

Sub-pathway: GMP from XMP (L-Gln route)
Step 1 of 1: GMP synthase (glutamine-hydrolyzing) (EC 6.3.5.2). Genes: guaA (Y981_09630, A0A059XUZ0)
  XMP + L-glutamine + ATP + H2O = GMP + L-glutamate + AMP + diphosphate + 2 H(+) [RHEA:11680]
